Pathway: Taurine and hypotaurine metabolism - Citrobacter tructae
KEGG pathway citz00430
Organism: Citrobacter tructae (Prokaryotes > Bacteria > Enterobacteria > Citrobacter)
The steps and any description are KEGG's general ones. This genome's genes are matched to them by orthology.
Only part of this genome's gene assignments is listed here.
Class: Metabolism > Metabolism of other amino acids

## Phosphate acetyltransferase-acetate kinase pathway, acetyl-CoA => acetate (module M00579, complete in this genome)
1. Acetyl-CoA <=> Acetyl phosphate. Acetyl-CoA + Orthophosphate <=> CoA + Acetyl phosphate (R00230, EC 2.3.1.8). Catalysed by phosphate acetyltransferase: E4Z61_01275.
2. Acetyl phosphate <=> Acetate. ATP + Acetate <=> ADP + Acetyl phosphate (R00315, EC 2.7.2.1). Catalysed by acetate kinase: E4Z61_01280.

## Further reactions
L-Cysteate => Taurine. L-Cysteate <=> Taurine + CO2 (R01682, EC 4.1.1.15). Catalysed by glutamate decarboxylase: E4Z61_22565.
Taurine => 5-L-Glutamyl-taurine. (5-L-Glutamyl)-peptide + Taurine <=> Peptide + 5-L-Glutamyl-taurine (R01687, EC 2.3.2.2). Catalysed by gamma-glutamyltranspeptidase / glutathione hydrolase: E4Z61_18415.
3-Sulfino-L-alanine => Hypotaurine. 3-Sulfino-L-alanine <=> Hypotaurine + CO2 (R02466, EC 4.1.1.15). Catalysed by glutamate decarboxylase: E4Z61_22565.

## Modules complete in this genome
Phosphate acetyltransferase-acetate kinase pathway, acetyl-CoA => acetate (M00579)
